# Arginine biosynthesis - Planctopirus ephydatiae
KEGG pathway peh00220
Organism: Planctopirus ephydatiae (Prokaryotes > Bacteria > Planctomycetota > Planctopirus)
The steps and any description are KEGG's general ones. This genome's genes are matched to them by orthology.
Class: Metabolism > Amino acid metabolism

## Ornithine biosynthesis, glutamate => ornithine (module M00028, complete in this genome)
1) L-Glutamate => N-Acetyl-L-glutamate. Acetyl-CoA + L-Glutamate <=> CoA + N-Acetyl-L-glutamate (R00259, EC 2.3.1.1). Catalysed by amino-acid N-acetyltransferase: argA (Spb1_11490); glutamate N-acetyltransferase / amino-acid N-acetyltransferase: argJ (Spb1_24500).
2) N-Acetyl-L-glutamate => N-Acetyl-L-glutamate 5-phosphate. ATP + N-Acetyl-L-glutamate <=> ADP + N-Acetyl-L-glutamate 5-phosphate (R02649, EC 2.7.2.8). Catalysed by acetylglutamate kinase: argB (Spb1_35370).
3) N-Acetyl-L-glutamate 5-phosphate => N-Acetyl-L-glutamate 5-semialdehyde. N-Acetyl-L-glutamate 5-semialdehyde + Orthophosphate + NADP+ <=> N-Acetyl-L-glutamate 5-phosphate + NADPH + H+ (R03443, EC 1.2.1.38). Catalysed by N-acetyl-gamma-glutamyl-phosphate reductase: argC (Spb1_32650).
4) N-Acetyl-L-glutamate 5-semialdehyde => N-Acetylornithine. N-Acetylornithine + 2-Oxoglutarate <=> N-Acetyl-L-glutamate 5-semialdehyde + L-Glutamate (R02283, EC 2.6.1.11). Catalysed by acetylornithine/N-succinyldiaminopimelate aminotransferase: argD (Spb1_35360).
5) N-Acetylornithine => L-Ornithine. N-Acetylornithine + H2O <=> Acetate + L-Ornithine (R00669, EC 3.5.1.16). Catalysed by acetylornithine deacetylase: argE (Spb1_07970). Alternatively: N-Acetylornithine + L-Glutamate <=> L-Ornithine + N-Acetyl-L-glutamate (R02282, EC 2.3.1.35). Catalysed by glutamate N-acetyltransferase / amino-acid N-acetyltransferase: argJ.

## Arginine biosynthesis, ornithine => arginine (module M00844, complete in this genome)
1) Carbamoyl phosphate + L-Ornithine => L-Citrulline. Carbamoyl phosphate + L-Ornithine <=> Orthophosphate + L-Citrulline (R01398, EC 2.1.3.3). Catalysed by ornithine carbamoyltransferase: argF (Spb1_35350).
2) L-Citrulline + L-Aspartate => N-(L-Arginino)succinate. ATP + L-Citrulline + L-Aspartate <=> AMP + Diphosphate + N-(L-Arginino)succinate (R01954, EC 6.3.4.5). Catalysed by argininosuccinate synthase: argG (Spb1_07010).
3) N-(L-Arginino)succinate => L-Arginine + Fumarate. N-(L-Arginino)succinate <=> Fumarate + L-Arginine (R01086, EC 4.3.2.1). Catalysed by argininosuccinate lyase: Spb1_27630.

## Ornithine-ammonia cycle (module M00978, partly present)
1) Ammonia => L-Glutamine. ATP + L-Glutamate + Ammonia <=> ADP + Orthophosphate + L-Glutamine (R00253, EC 6.3.1.2). Catalysed by glutamine synthetase: glnA_1 (Spb1_14670), glnA_2 (Spb1_27440).
2) L-Glutamine => Carbamoyl phosphate. 2 ATP + L-Glutamine + HCO3- + H2O <=> 2 ADP + Orthophosphate + L-Glutamate + Carbamoyl phosphate (R00575, EC 6.3.5.5). Catalysed by carbamoyl-phosphate synthase large subunit: carB (Spb1_11090); carbamoyl-phosphate synthase small subunit: carA (Spb1_28520).
3) Carbamoyl phosphate => L-Citrulline. Reaction R01398 (argF), as in step 1 of module M00844.
4) L-Citrulline => N-(L-Arginino)succinate. Reaction R01954 (argG), as in step 2 of module M00844.
5) N-(L-Arginino)succinate => L-Arginine. Reaction R01086 (Spb1_27630), as in step 3 of module M00844.
6) L-Arginine => CO2 + Ammonia. Reaction R13308. No gene is listed for this step.

## Further reactions
  N-Acetyl-L-citrulline => L-Citrulline. N-Acetyl-L-citrulline + H2O <=> Acetate + L-Citrulline (R09107, EC 3.5.1.16). Catalysed by acetylornithine deacetylase: argE.
  L-Glutamine => Ammonia. L-Glutamine + H2O <=> L-Glutamate + Ammonia (R00256, EC 3.5.1.2, 6.3.5.5). Catalysed by glutaminase: glsA1_1 (Spb1_19760), glsA1_2 (Spb1_23120); carbamoyl-phosphate synthase large subunit: carB; carbamoyl-phosphate synthase small subunit: carA; phosphoribosylformylglycinamidine synthase subunit PurQ / glutaminase: purQ (Spb1_04520).
  2-Oxoglutarate => L-Glutamate. L-Aspartate + 2-Oxoglutarate <=> Oxaloacetate + L-Glutamate (R00355, EC 2.6.1.1). Catalysed by aspartate aminotransferase: Spb1_09030.

## Compounds on the reference map, across all species
CO2; Ammonia; L-Glutamate; 2-Oxoglutarate; L-Aspartate; L-Arginine; L-Glutamine; L-Ornithine; Urea; Fumarate; Carbamoyl phosphate; L-Citrulline; N-Acetylornithine; N-Acetyl-L-glutamate; Urea-1-carboxylate; N-Acetyl-L-glutamate 5-semialdehyde; N-(L-Arginino)succinate; N-Acetyl-L-glutamate 5-phosphate; N-Acetyl-L-citrulline; LysW-L-glutamate; LysW-L-glutamyl 5-phosphate; LysW-L-glutamate 5-semialdehyde; LysW-L-ornithine

## Modules complete in this genome
  Ornithine biosynthesis, glutamate => ornithine (M00028)
  Arginine biosynthesis, ornithine => arginine (M00844)

## Related pathways
  Citrate cycle (TCA cycle); Pyrimidine metabolism; Alanine, aspartate and glutamate metabolism; Arginine and proline metabolism; D-Amino acid metabolism; Nitrogen metabolism
